Propanoate metabolism in Faecalibacterium cf prausnitzii KLE1255
Subsystem of AGORA2 Faecalibacterium cf prausnitzii KLE1255, a genome-scale metabolic model of Faecalibacterium cf prausnitzii KLE1255, version 2.01. It holds 3 reactions and 3 genes.

1. 2-Oxobutanoate formate lyase, EC 2.3.1.54
   2-Oxobutanoate + Coenzyme A => Formate + Propanoyl-CoA  (cytosol)
   Genes: 748224.3.peg.1788
   MetaNetX MNXR3938

2. Phosphate acetyltransferase, EC 2.3.1.8
   hydrogenphosphate + Propanoyl-CoA => Coenzyme A + Propanoyl phosphate  (cytosol)
   Genes: 748224.3.peg.1260
   MetaNetX MNXR4501

3. Propionate kinase, EC 2.7.2.1
   ADP + Propanoyl phosphate <=> ATP + Propionate  (cytosol)
   Genes: 748224.3.peg.306
   MetaNetX MNXR4375